Molybdopterin biosynthesis in Deinococcus yavapaiensis KR-236

Class: Cofactor biosynthesis. Proteins placed by automatic annotation (unreviewed entries).

Member: molybdopterin molybdotransferase (EC 2.10.1.1). Genes: DES52_108116 (A0A318S7A2)
  adenylyl-molybdopterin + molybdate = Mo-molybdopterin + AMP + H(+) [RHEA:35047]
Member: cyclic pyranopterin monophosphate synthase (EC 4.6.1.17). Genes: moaC (DES52_12712, A0A318RYY3)
  (8S)-3',8-cyclo-7,8-dihydroguanosine 5'-triphosphate = cyclic pyranopterin phosphate + diphosphate [RHEA:49580]
Other members. Genes: DES52_10532 (A0A318S8E6)
